Cysteine and methionine metabolism in unclassified Opitutae (metagenomic species pangenome msp_0465)
Subsystem of Gut microbiome atlas model msp_0465, a genome-scale metabolic model of unclassified Opitutae (metagenomic species pangenome msp_0465). It holds 21 reactions.
The model file names no subsystems; reactions are grouped by the subsystem or pathway that their identifiers have in BiGG, VMH, KEGG or MetaCyc, so a group may be only a fragment of its pathway.

reaction | equation | compartment | EC | gene rule | PMID
serine O-acetyltransferase | Acetyl-CoA + L-Serine => CoA + O-Acetyl-L-serine | cytosol | 2.3.1.30 | - | -
O3-Acetyl-L-serine acetate-lyase (adding hydrogen sulfide) | H2S + O-Acetyl-L-serine => Acetate + H+ + L-Cysteine | cytosol | 2.5.1.47, 2.5.1.65, 4.2.99.8 | - | -
L-Cysteine:oxygen oxidoreductase | O2 + L-Cysteine => H+ + 3-Sulfinoalanine | cytosol | 1.13.11.20 | - | -
L-Cysteine:2-oxoglutarate aminotransferase | 2-Oxoglutarate + L-Cysteine <=> L-Glutamate + Mercaptopyruvate | cytosol | 2.6.1.3, 2.6.1.1 | - | -
L-Cysteate:2-oxoglutarate aminotransferase | 2-Oxoglutarate + L-Cysteate <=> L-Glutamate + 3-Sulfopyruvate | cytosol | 2.6.1.1 | - | -
3-Sulfino-L-alanine:2-oxoglutarate aminotransferase | L-Glutamate + 3-Sulfinopyruvate => 2-Oxoglutarate + 3-Sulfinoalanine | cytosol | 2.6.1.1 | - | -
3-Mercaptolactate:NAD+ oxidoreductase | NADH + H+ + Mercaptopyruvate => NAD + 3-Mercaptolactate | cytosol | 1.1.1.27 | - | -
L-Serine hydro-lyase (deaminating) | L-Serine <=> H2O + Dehydroalanine | cytosol | 4.3.1.17 | - | -
Acetyl-CoA:L-homoserine O-acetyltransferase | Acetyl-CoA + L-Homoserine => CoA + O-Acetyl-L-homoserine | cytosol | 2.3.1.31 | - | -
O-Acetyl-L-homoserine acetate-lyase (adding methanethiol) | H2S + O-Acetyl-L-homoserine => Acetate + H+ + Homocysteine | cytosol | 2.5.1.49, 4.2.99.8, 4.2.99.10 | - | -
S-Adenosyl-L-homocysteine hydrolase | Adenosine + Homocysteine => H2O + S-Adenosyl-homocysteine | cytosol | 3.3.1.1 | - | -
S-Adenosyl-L-homocysteine homocysteinylribohydrolase | H2O + S-Adenosyl-homocysteine <=> Adenine + S-Ribosylhomocysteine | cytosol | 3.2.2.9 | - | -
5-Methyltetrahydrofolate:L-homocysteine S-methyltransferase | 5-Methyltetrahydrofolate + Homocysteine => L-Methionine + Tetrahydrofolate | cytosol | 2.1.1.13, 2.1.1.14 | - | -
ATP:L-methione S-adenosyltransferase | H2O + ATP + L-Methionine <=> Phosphate + PPi + S-Adenosyl-L-methionine | cytosol | 2.5.1.6 | - | -
S-Adenosyl-L-methionine carboxy-lyase | S-Adenosyl-L-methionine + H+ => CO2 + S-Adenosylmethioninamine | cytosol | 4.1.1.50 | - | -
S-Adenosylmethioninamine:putrescine 3-aminopropyltransferase | Putrescine + S-Adenosylmethioninamine => H+ + 5-Methylthioadenosine + Spermidine | cytosol | 2.5.1.16 | - | -
S-Adenosylmethioninamine:putrescine 3-aminopropyltransferase | Spermidine + S-Adenosylmethioninamine => H+ + 5-Methylthioadenosine + Spermine | cytosol | 2.5.1.16, 2.5.1.22 | - | -
S-Adenosyl-L-methionine:DNA (cytosine-5-)-methyltransferase | S-Adenosyl-L-methionine + DNA cytosine => S-Adenosyl-homocysteine + H+ + DNA 5-methylcytosine | cytosol | 2.1.1.37 | - | -
O-Acetyl-L-homoserine acetate-lyase (adding methanethiol) | H2S2O3 + O-Acetyl-L-homoserine + trdrd => Acetate + Sulfite + Homocysteine + trdox | cytosol | 2.5.1.49 | - | -
3-sulfolactate bisulfite-lyase | 3-Sulfolactate <=> Pyruvate + Sulfite | cytosol | 4.4.1.24 | - | -
Succinyl-CoA:L-homoserine O-succinyltransferase | Succinyl-CoA + L-Homoserine => CoA + O-Succinyl-L-homoserine | cytosol | 2.3.1.46 | - | -